# Two-component system - Aquicella lusitana
KEGG pathway alg02020
Organism: Aquicella lusitana (Prokaryotes > Bacteria > other Gammaproteobacteria > Aquicella)
Genes are placed on KEGG's reference pathway by orthology. The organism may not use every step.
Class: Environmental Information Processing > Signal transduction

Interactions and regulation (reference wiring, genes placed by orthology)
- Key: -> activation, -| inhibition, => induced expression, =| repressed expression, --- binding, -+- dissociation, ..> indirect effect, -/- lost interaction, ... state change.
- L-Noradrenaline/L-Adrenaline -> qseC
- qseC -> qseB (phosphorylation)
- qseB => hag; fliA; motA
- Ubiquinone/Menaquinone/2-Demethylmenaquinone -| arcB
- rpoN => pilE1
- L-Noradrenaline/L-Adrenaline is linked to qseC (relation type not given)
- Oxygen is linked to fixL (relation type not given)

Genes
- degQ (AQULUS_09530): Periplasmic pH-dependent serine endoprotease DegQ [K04771; EC 3.4.21.107]
- mdtA (AQULUS_20470): Multidrug resistance protein MdtA [K07799]
- qseC (AQULUS_09230): Sensor protein QseC [K07645; EC 2.7.13.3]
- qseB (AQULUS_09240): Transcriptional regulatory protein QseB [K07666]
- hag (AQULUS_23190): Flagellin [K02406]
- fliA (AQULUS_23810): RNA polymerase sigma factor FliA [K02405]
- motA (AQULUS_23430): Motility protein A [K02556]
- arcB (AQULUS_06800): Aerobic respiration control sensor protein ArcB [K07648; EC 2.7.13.3]
- ctaA (AQULUS_18870): Heme A synthase [K02259; EC 1.17.99.9]
- dnaA (AQULUS_19710): Chromosomal replication initiator protein DnaA [K02313]
- ddpX (AQULUS_13840): D-alanyl-D-alanine dipeptidase [K08641; EC 3.4.13.22]
- spo0F (AQULUS_11170): Sporulation initiation phosphotransferase F [K02490]
- maeA (AQULUS_03200): putative NAD-dependent malic enzyme 2 [K00027; EC 1.1.1.38]
- uvrY (AQULUS_10780): Response regulator UvrY [K07689]
- AQULUS_07810: hypothetical protein [K03563]
- ampC (AQULUS_20810): Beta-lactamase [K01467; EC 3.5.2.6]
- glnA (AQULUS_04230): Glutamine synthetase [K01915; EC 6.3.1.2]
- thlA_2 (AQULUS_22860): Acetyl-CoA acetyltransferase [K00626; EC 2.3.1.9]
- fadI (AQULUS_10180): 3-ketoacyl-CoA thiolase [K00626; EC 2.3.1.9]
- thlA_1 (AQULUS_10910): Acetyl-CoA acetyltransferase [K00626; EC 2.3.1.9]
- rpoN (AQULUS_23370): RNA polymerase sigma-54 factor [K03092]
- pilE1 (AQULUS_14420): Fimbrial protein [K02650]
- fixL (AQULUS_08750): Sensor protein FixL [K14986; EC 2.7.13.3]
- nifA (AQULUS_23020): Nif-specific regulatory protein [K10941]
- vnfA (AQULUS_23940): Nitrogen fixation protein VnfA [K10943]
- AQULUS_21390: hypothetical protein [K10914]
- petA (AQULUS_18730): Ubiquinol-cytochrome c reductase iron-sulfur subunit [K00411; EC 7.1.1.8]
- fbcH_2 (AQULUS_18720): Cytochrome b/c1 [K00412]
- fbcH_1 (AQULUS_18710): Cytochrome b/c1 [K00413]
- cydA (AQULUS_11770): Cytochrome bd ubiquinol oxidase subunit 1 [K00425; EC 7.1.1.7]
- cydB (AQULUS_11760): Cytochrome bd-I ubiquinol oxidase subunit 2 [K00426; EC 7.1.1.7]
- cydX (AQULUS_11750): Cytochrome bd-I ubiquinol oxidase subunit X [K00424; EC 7.1.1.7]
- tolC (AQULUS_03240): Outer membrane protein TolC [K12340]
- AQULUS_20220: hypothetical protein [K12340]
- celE (AQULUS_12960): Endoglucanase E-5 [K01179; EC 3.2.1.4]
